# Glycosphingolipid biosynthesis - ganglio series - Sporothrix schenckii
KEGG pathway ssck00604
Organism: Sporothrix schenckii (Eukaryotes > Fungi > Ascomycetes > Sordariomycetes)
The steps and any description are KEGG's general ones. This genome's genes are matched to them by orthology.
Class: Metabolism > Glycan biosynthesis and metabolism

[Reactions]
GM2 => GM3. GM2 + H2O <=> GM3 + N-Acetyl-D-galactosamine (R06004, EC 3.2.1.52). Catalysed by hexosaminidase: SPSK_08872.

[Other genes on the map]
SPSK_03207: hypothetical protein [K03372; EC 2.3.1.-]
